Organism: Mangrovimicrobium sediminis. Proteins placed by automatic annotation (unreviewed entries).

Member: glycine hydroxymethyltransferase (EC 2.1.2.1). Genes: glyA (E4634_01795, A0A4Z0M8C6)
  (6R)-5,10-methylene-5,6,7,8-tetrahydrofolate + glycine + H2O = (6S)-5,6,7,8-tetrahydrofolate + L-serine [RHEA:15481]
Member: methylenetetrahydrofolate reductase (NADH) (EC 1.5.1.54); methylenetetrahydrofolate reductase [NAD(P)H] (EC 1.5.1.20). Genes: metF (E4634_14445, A0A4Z0LZQ2)
  (6S)-5-methyl-5,6,7,8-tetrahydrofolate + NAD(+) = (6R)-5,10-methylene-5,6,7,8-tetrahydrofolate + NADH + H(+) [RHEA:19821]
Member: formate--tetrahydrofolate ligase (EC 6.3.4.3). Genes: fhs (E4634_09610, A0A4Z0M1H9)
  (6S)-5,6,7,8-tetrahydrofolate + formate + ATP = (6R)-10-formyltetrahydrofolate + ADP + phosphate [RHEA:20221]
Member: methylenetetrahydrofolate dehydrogenase (NADP(+)) (EC 1.5.1.5); methenyltetrahydrofolate cyclohydrolase (EC 3.5.4.9). Genes: folD (E4634_01205, A0A4Z0M8Z4)
  (6R)-5,10-methylene-5,6,7,8-tetrahydrofolate + NADP(+) = (6R)-5,10-methenyltetrahydrofolate + NADPH [RHEA:22812]
  (6R)-5,10-methenyltetrahydrofolate + H2O = (6R)-10-formyltetrahydrofolate + H(+) [RHEA:23700]

Pathway: tetrahydrofolate interconversion (one-carbon metabolism) in Mangrovimicrobium sediminis.
